Penicillium chrysogenum genome-scale model (ModelSEED/ModelSEEDDatabase), a genome-scale metabolic model of Penicillium chrysogenum: subsystems with one or two reactions

Butanoate metabolism
1. acetoacetate:CoA ligase (AMP-forming) (r0080), EC 6.2.1.16
   acetoacetate + ATP + CoA → acetoacetyl-CoA + AMP + diphosphate  (cytosol)
2. (S)-3-hydroxybutanoyl-CoA:NADP+ oxidoreductase (r0081), EC 1.1.1.157
   3-hydroxybutyryl-CoA + NADP(+) ⇌ acetoacetyl-CoA + NADPH  (mitochondria)

Glutamate and glutamine metabolism
1. succinate-semialdehyde:NAD+ oxidoreductase (r0082), EC 1.2.1.24
   H2O + NAD(+) + succinate semialdehyde → NADH + succinate  (mitochondria)
2. succinate-semialdehyde:NADP+ oxidoreductase (r0083), EC 1.2.1.16
   H2O + NADP(+) + succinate semialdehyde → NADPH + succinate  (mitochondria)

Tyrosine metabolism
1. tyrosinase (r0741), EC 1.14.18.1
   L-tyrosine + O2 → H2O + L-dopaquinone  (extracellular)
2. tyrosinase (r0742), EC 1.14.18.1
   L-tyrosine + O2 → H2O + L-dopaquinone  (cytosol)